A KEGG organism pathway
Organism: Oncorhynchus kisutch (coho salmon) (Eukaryotes > Animals > Fishes > other Teleostei)
The steps and any description are KEGG's general ones. This genome's genes are matched to them by orthology.

## Reaction sequence 1
1) Lactosylceramide => GM3. CMP-N-acetylneuraminate + Lactosylceramide <=> CMP + GM3 (R05937, EC 2.4.3.9). Catalysed by lactosylceramide alpha-2,3-sialyltransferase (sialyltransferase 9): st3gal5 (109905012).
2) GM3 => GD3. CMP-N-acetylneuraminate + GM3 <=> CMP + GD3 (R05940, EC 2.4.3.8). Catalysed by alpha-N-acetylneuraminate alpha-2,8-sialyltransferase (sialyltransferase 8A): st8sia1 (109879214).
3) GD3 => GT3. CMP-N-acetylneuraminate + GD3 <=> CMP + GT3 (R05947, EC 2.4.3.8). Catalysed by alpha-N-acetyl-neuraminate alpha-2,8-sialyltransferase (sialyltransferase 8E): st8sia5 (109868708), 109873822; alpha-N-acetylneuraminate alpha-2,8-sialyltransferase (sialyltransferase 8A): st8sia1.

## Further reactions
  Lactosylceramide => GA2. UDP-N-acetyl-D-galactosamine + Lactosylceramide <=> UDP + GA2 (R05938, EC 2.4.1.92). Catalysed by (N-Acetylneuraminyl)-galactosylglucosylceramide N-acetylgalactosaminyltransferase: 109891138, 109904750, 109907071.
  GA2 => Asialo-GM1. UDP-D-galactose + GA2 <=> UDP + Asialo-GM1 (R05956, EC 2.4.1.62). Catalysed by ganglioside galactosyltransferase: b3galt4 (109869070), 109906312.
  Asialo-GM1 => GM1b. CMP-N-acetylneuraminate + Asialo-GM1 <=> CMP + GM1b (R05957, EC 2.4.3.2). Catalysed by beta-galactoside alpha-2,3-sialyltransferase (sialyltransferase 4A): 109874382, 109883165, 109903523, 109907403, 116352874; beta-galactoside alpha-2,3-sialyltransferase (sialyltransferase 4B): st3gal2 (109867366), 109888834.
  GM1b => GD1c. CMP-N-acetylneuraminate + GM1b <=> CMP + GD1c (R05958). Catalysed by alpha-N-acetyl-neuraminate alpha-2,8-sialyltransferase (sialyltransferase 8E): st8sia5, 109873822.
  GM1b => GD1a. CMP-N-acetylneuraminate + GM1b <=> CMP + GD1a (R05959, EC 2.4.3.7). Catalysed by N-acetylgalactosaminide alpha-2,6-sialyltransferase (sialyltransferase 7C): st6galnac3 (109883718); N-acetylgalactosaminide alpha-2,6-sialyltransferase (sialyltransferase 7D): st6galnac4 (109867890).
  GM3 => GM2. UDP-N-acetyl-D-galactosamine + GM3 <=> UDP + GM2 (R05939, EC 2.4.1.92). Catalysed by (N-Acetylneuraminyl)-galactosylglucosylceramide N-acetylgalactosaminyltransferase: 109891138, 109904750, 109907071.
  GM2 => GM1. UDP-D-galactose + GM2 <=> UDP + GM1 (R05941, EC 2.4.1.62). Catalysed by ganglioside galactosyltransferase: b3galt4, 109906312.
  GM1 => GD1a. CMP-N-acetylneuraminate + GM1 <=> CMP + GD1a (R05942, EC 2.4.3.2). Catalysed by beta-galactoside alpha-2,3-sialyltransferase (sialyltransferase 4A): 109874382, 109883165, 109903523, 109907403, 116352874; beta-galactoside alpha-2,3-sialyltransferase (sialyltransferase 4B): st3gal2, 109888834.
  GD1a => GT1a. CMP-N-acetylneuraminate + GD1a <=> CMP + GT1a (R05943, EC 2.4.3.-). Catalysed by alpha-N-acetyl-neuraminate alpha-2,8-sialyltransferase (sialyltransferase 8E): st8sia5, 109873822.
  GM1 => GM2. GM1 + H2O <=> GM2 + D-Galactose (R06010, EC 3.2.1.23). Catalysed by beta-galactosidase: glb1 (109900430).
  GM2 => GM3. GM2 + H2O <=> GM3 + N-Acetyl-D-galactosamine (R06004, EC 3.2.1.52). Catalysed by hexosaminidase: hexa (109867369), 109868685, hexb (109873817).
  GD3 => GD2. UDP-N-acetyl-D-galactosamine + GD3 <=> UDP + GD2 (R05946, EC 2.4.1.92). Catalysed by (N-Acetylneuraminyl)-galactosylglucosylceramide N-acetylgalactosaminyltransferase: 109891138, 109904750, 109907071.
  GD2 => GD1b. UDP-D-galactose + GD2 <=> UDP + GD1b (R05948, EC 2.4.1.62). Catalysed by ganglioside galactosyltransferase: b3galt4, 109906312.
  GD1b => GT1b. CMP-N-acetylneuraminate + GD1b <=> CMP + GT1b (R05949, EC 2.4.3.2). Catalysed by beta-galactoside alpha-2,3-sialyltransferase (sialyltransferase 4A): 109874382, 109883165, 109903523, 109907403, 116352874; beta-galactoside alpha-2,3-sialyltransferase (sialyltransferase 4B): st3gal2, 109888834.
  GT1b => GQ1b. CMP-N-acetylneuraminate + GT1b <=> CMP + GQ1b (R05950, EC 2.4.99.-). Catalysed by alpha-N-acetyl-neuraminate alpha-2,8-sialyltransferase (sialyltransferase 8E): st8sia5, 109873822.
  GT3 => GT2. UDP-N-acetyl-D-galactosamine + GT3 <=> UDP + GT2 (R05952, EC 2.4.1.92). Catalysed by (N-Acetylneuraminyl)-galactosylglucosylceramide N-acetylgalactosaminyltransferase: 109891138, 109904750, 109907071.
  GT2 => GT1c. UDP-D-galactose + GT2 <=> UDP + GT1c (R05953, EC 2.4.1.62). Catalysed by ganglioside galactosyltransferase: b3galt4, 109906312.

## Other genes on the map
  slc33a1 (109905883): MFS transporter, PAT family, solute carrier family 33 (acetyl-CoA transportor), member 1 [K03372; EC 2.3.1.-]

Name of this pathway: Glycosphingolipid biosynthesis - ganglio series - Oncorhynchus kisutch (coho salmon)
KEGG pathway oki00604
Class: Metabolism > Glycan biosynthesis and metabolism

## Modules complete in this genome
  Glycosphingolipid biosynthesis, ganglio series, LacCer => GT3 (M00069)
